# Butanoate metabolism - Fervidobacterium riparium
KEGG pathway frr00650
Organism: Fervidobacterium riparium (Prokaryotes > Bacteria > Thermotogota > Fervidobacterium)
Genes are placed on KEGG's reference pathway by orthology. The organism may not use every step.
Class: Metabolism > Carbohydrate metabolism

Reactions:
- Acetyl-CoA <=> Acetoacetyl-CoA. 2 Acetyl-CoA <=> CoA + Acetoacetyl-CoA (R00238, EC 2.3.1.9). Catalysed by acetyl-CoA C-acetyltransferase: IB67_04585.
- Acetoacetyl-CoA <=> Acetoacetate. Acetoacetyl-CoA + Acetate <=> Acetoacetate + Acetyl-CoA (R01359, EC 2.8.3.8). Catalysed by acetate CoA/acetoacetate CoA-transferase alpha subunit: IB67_05790; acetate CoA/acetoacetate CoA-transferase beta subunit: IB67_05785.
- Pyruvate => Acetyl-CoA. 2 Reduced ferredoxin + Acetyl-CoA + CO2 + 2 H+ <=> 2 Oxidized ferredoxin + Pyruvate + CoA (R01196, EC 1.2.7.1, 1.2.7.11). Catalysed by pyruvate ferredoxin oxidoreductase alpha subunit: porA (IB67_08380); pyruvate ferredoxin oxidoreductase beta subunit: IB67_08385; pyruvate ferredoxin oxidoreductase delta subunit: IB67_08375; pyruvate ferredoxin oxidoreductase gamma subunit: IB67_08370; 2-oxoglutarate/2-oxoacid ferredoxin oxidoreductase subunit alpha: IB67_03405, IB67_06360, IB67_06595; 2-oxoglutarate/2-oxoacid ferredoxin oxidoreductase subunit beta: IB67_06355, IB67_06600, IB67_08760.
- Butanoyl-CoA <=> Butanoylphosphate. Butanoyl-CoA + Orthophosphate <=> CoA + Butanoylphosphate (R01174, EC 2.3.1.19). Catalysed by phosphate butyryltransferase: IB67_00010.
- Butanoyl-CoA => Crotonoyl-CoA. Butanoyl-CoA + FAD <=> FADH2 + Crotonoyl-CoA (R01175, EC 1.3.8.1). Catalysed by butyryl-CoA dehydrogenase: IB67_08635.
- Butanoyl-CoA <=> Butanoic acid. Butanoyl-CoA + Acetate <=> Butanoic acid + Acetyl-CoA (R01179, EC 2.8.3.8). Catalysed by acetate CoA/acetoacetate CoA-transferase alpha subunit: IB67_05790; acetate CoA/acetoacetate CoA-transferase beta subunit: IB67_05785.
- Butanoic acid <=> Butanoylphosphate. ATP + Butanoic acid <=> ADP + Butanoylphosphate (R01688, EC 2.7.2.7). Catalysed by butyrate kinase: IB67_06375, IB67_06385.
- (R)-3-Hydroxybutanoyl-CoA <=> Crotonoyl-CoA. (R)-3-Hydroxybutanoyl-CoA <=> Crotonoyl-CoA + H2O (R03027, EC 4.2.1.55). Catalysed by 3-hydroxybutyryl-CoA dehydratase: IB67_05760.
- Glutaconyl-1-CoA => Crotonoyl-CoA. Glutaconyl-1-CoA <=> Crotonoyl-CoA + CO2 (R03028, EC 1.3.8.6, 7.2.4.5). Catalysed by carboxybiotin decarboxylase: IB67_03230, IB67_03395; glutaconyl-CoA/methylmalonyl-CoA decarboxylase subunit gamma: IB67_03440.
